# Gpr171
Organism: Rattus norvegicus (translated from human by orthology)
Identifier: D4A4Q2
Protein name: G protein-coupled receptor 171

Regulation collected from pathway and interaction resources:
A6KP63 acts on Gpr171 [CellTalkDB, HPMR; PMID 31308196]
Foxp3 regulates transcription of Gpr171 [HTRIdb; PMID 20554955]